cyanide detoxification I

Organism: Rosa multiflora
Source: RmultifloraCyc enzyme list, placed on PMN pathways by enzyme name (computationally predicted pathway/genome database)

Reactions in order:
1. L-cysteine + hydrogen cyanide => hydrogen sulfide + 3-cyano-L-alanine + H+ (EC 4.4.1.9; L-3-CYANOALANINE-SYNTHASE-RXN)
   enzyme: beta-cyanoalanine synthase, encoded by RMU_SC0001644.1_G000033, RMU_SC0009428.1_G000004, RMU_CO8352379.1_G000001, RMU_SSC0000270.1_G000001, RMU_SC0012929.1_G000002
2. H+ + 2 H2O + 3-cyano-L-alanine => ammonium + L-aspartate (EC 3.5.5.4; 3.5.5.4-RXN)
   enzyme: beta-cyano-L-alanine nitrilase, encoded by RMU_SC0005544.1_G000009, RMU_SC0002756.1_G000007
3. H+ + H2O + 3-cyano-L-alanine <=> L-asparagine (EC 4.2.1.65; 3-CYANOALANINE-HYDRATASE-RXN)
   enzyme: beta-cyano-L-alanine hydratase, encoded by RMU_SC0005544.1_G000009, RMU_SC0002756.1_G000007
   follows step 1

Genes (7): RMU_SC0001644.1_G000033, RMU_SC0009428.1_G000004, RMU_CO8352379.1_G000001, RMU_SSC0000270.1_G000001, RMU_SC0012929.1_G000002, RMU_SC0005544.1_G000009, RMU_SC0002756.1_G000007

Identifier: ASPSYNII-PWY
Synonyms: asparagine biosynthesis II; β-cyanoalanine biosynthesis; cyanide detoxification
Pathway class: Degradation/Utilization/Assimilation - Other; L-asparagine Biosynthesis; Cyanide Detoxification
Linked pathways: hydrogen cyanide -> cyanide degradation
Evidence in the reference record: computational, curator inference
References: PMID 16786295, 11060302, 10889265

Summary (from the reference record of this pathway):
Since the early 1960s, studies have shown that C-14 labelled hydrocyanic acid can be incorporated to asparagine in the seedlings of an array of plants, including sorghum, barley, pea, flax, and soybean [PMID 4798760]. Enzymes that catalyze the two sequential reactions, β-cyanoalanine synthase and β-cyanoalanine hydrolase have been isolated and their enzyme activities have been confirmed in Arabidopsis and other higher plants[PMID 4627358, 11060302, 1055433, 10845460, 10889265]. However the significance of this pathway in asparagine biosynthesis is still not clear. It is argued that it may only serve a role in cyanide detoxification[PMID 4627358, 11060302]. Cyanide is toxic to all living cells. It is a by-product of ethylene biosynthesis in plants (see ethylene biosynthesis I (plants)) and is detoxified to β-cyanoalanine, a non-protein amino acid. β-cyanoalanine is wide-spread in higher plants and is neurotoxic to many animals. It can serve as a plant defense molecule against predators. In many plants, β-cyanoalanine can be further metabolized to asparagine and aspartate[PMID 11060302]. In addition to be a byproduct of ethylene biosynthesis, cyanide is also released from cyanogenic plants, as a defense mechanism (see linamarin degradation).
